One subsystem of EMBL GEMs Oceanobacillus oncorhynchi Oc5, a genome-scale metabolic model of Oceanobacillus oncorhynchi Oc5: 13 reactions and 18 genes.
The model file names no subsystems; reactions are grouped by the subsystem or pathway that their identifiers have in BiGG, VMH, KEGG or MetaCyc, so a group may be only a fragment of its pathway.

- Allantoate + H2O <-> (-)-Ureidoglycolate + Urea in the cytosol. Allantoate amidinohydrolase  reversible (EC 3.5.3.4), encoded by WP_042535574.1.
- 1-(5-Phosphoribosyl)-5-[(5-phosphoribosylamino)methylideneamino]imidazole-4-carboxamide <-> 5-[(5-phospho-1-deoxyribulos-1-ylamino)methylideneamino]-1-(5-phosphoribosyl)imidazole-4-carboxamide in the cytosol. 1-(5-phosphoribosyl)-5-[(5-phosphoribosylamino)methylideneamino)imidazole-4-carboxamide isomerase (EC 5.3.1.16), encoded by WP_042532269.1.
- L-Glutamine + 5-[(5-phospho-1-deoxyribulos-1-ylamino)methylideneamino]-1-(5-phosphoribosyl)imidazole-4-carboxamide -> 5-Amino-1-(5-Phospho-D-ribosyl)imidazole-4-carboxamide + D-erythro-1-(Imidazol-4-yl)glycerol 3-phosphate + L-Glutamate + H+ in the cytosol. Imidazole-glycerol-3-phosphate synthase (EC 4.1.3.-), encoded by WP_042532267.1 or (WP_042532267.1 and WP_042532271.1).
- D-erythro-1-(Imidazol-4-yl)glycerol 3-phosphate -> H2O + 3-(Imidazol-4-yl)-2-oxopropyl phosphate in the cytosol. Imidazoleglycerol-phosphate dehydratase (EC 4.2.1.19), encoded by WP_042532273.1.
- L-Glutamate + 3-(Imidazol-4-yl)-2-oxopropyl phosphate -> 2-Oxoglutarate + L-Histidinol phosphate in the cytosol. Histidinol-phosphate transaminase (EC 2.6.1.9), encoded by WP_042532264.1.
- H2O + L-Histidinol phosphate -> L-Histidinol + Phosphate in the cytosol. Histidinol-phosphatase (EC 3.1.3.15), encoded by WP_042531675.1 or WP_042532131.1 or WP_042532279.1 or WP_042535964.1.
- H2O + L-Histidinol + 2 NAD+ -> 3 H+ + L-Histidine + 2 NADH in the cytosol. Histidinol dehydrogenase (EC 1.1.1.23), encoded by WP_042532275.1.
- L-Histidine -> Ammonium + Urocanate in the cytosol. Histidase r (EC 4.3.1.3), encoded by WP_042535762.1.
- H2O + Urocanate -> 4-Imidazolone-5-propanoate in the cytosol. Urocanase (EC 4.2.1.49), encoded by WP_042529895.1.
- H2O + 4-Imidazolone-5-propanoate -> H+ + N-Formimidoyl-L-glutamate in the cytosol. Imidazolonepropionase (EC 3.5.2.7), encoded by WP_042529897.1.
- ATP + Alpha-D-Ribose 5-phosphate <-> AMP + H+ + 5-Phospho-alpha-D-ribose 1-diphosphate in the cytosol. Phosphoribosylpyrophosphate synthetase (EC 2.7.6.1), encoded by WP_042528572.1 or WP_042529790.1.
- ATP + 5-Phospho-alpha-D-ribose 1-diphosphate -> Diphosphate + 1-(5-Phosphoribosyl)-ATP in the cytosol. ATP phosphoribosyltransferase (EC 2.4.2.17), encoded by WP_042532277.1.
- H2O + 1-(5-Phosphoribosyl)-ATP -> H+ + Diphosphate + 1-(5-Phosphoribosyl)-AMP in the cytosol. Phosphoribosyl-ATP pyrophosphatase (EC 3.6.1.31), encoded by WP_084612921.1.

Genes: WP_042535574.1, WP_042532277.1, WP_042535762.1, WP_042532275.1, WP_042531675.1, WP_042532131.1, WP_042532279.1, WP_042535964.1, WP_042532264.1, WP_042532267.1, WP_042532271.1, WP_042532273.1, WP_042529897.1, WP_084612921.1, WP_042532269.1, WP_042528572.1, WP_042529790.1, WP_042529895.1

Subsystem: Histidine metabolism